Pathway: Nicotinate and nicotinamide metabolism - Colius striatus (speckled mousebird)
KEGG pathway csti00760
Organism: Colius striatus (speckled mousebird) (Eukaryotes > Animals > Birds > other Telluraves)
Genes are placed on KEGG's reference pathway by orthology. The organism may not use every step.
Class: Metabolism > Metabolism of cofactors and vitamins

[Reactions]
Nicotinate D-ribonucleotide <=> Deamino-NAD+. ATP + Nicotinate D-ribonucleotide <=> Diphosphate + Deamino-NAD+ (R03005, EC 2.7.7.1, 2.7.7.18). Catalysed by nicotinamide mononucleotide adenylyltransferase: NMNAT1 (104550698), NMNAT2 (104554494), NMNAT3 (104561867).
Deamino-NAD+ => NAD+. ATP + Deamino-NAD+ + L-Glutamine + H2O <=> AMP + Diphosphate + NAD+ + L-Glutamate (R00257, EC 6.3.5.1). Catalysed by NAD+ synthase (glutamine-hydrolysing): NADSYN1 (104562235).
Nicotinate D-ribonucleotide => Nicotinate D-ribonucleoside. Nicotinate D-ribonucleotide + H2O <=> Nicotinate D-ribonucleoside + Orthophosphate (R03346, EC 3.1.3.5). Catalysed by 5'-nucleotidase: NT5C (104550024), NT5C1B (104550811), NT5C1A (104555864), 104556838, NT5M (104559672), 104561322, NT5C2 (104564077).
Nicotinate D-ribonucleoside <=> Nicotinate. Nicotinate D-ribonucleoside + Orthophosphate <=> Nicotinate + alpha-D-Ribose 1-phosphate + H+ (R02295, EC 2.4.2.1). Catalysed by purine-nucleoside phosphorylase: PNP (104555131).
Nicotinate D-ribonucleoside => Nicotinate D-ribonucleotide. Nicotinate D-ribonucleotide + ADP <=> Nicotinate D-ribonucleoside + ATP (R03347, EC 2.7.1.173). Catalysed by nicotinamide/nicotinate riboside kinase: NMRK1 (104551373), NMRK2 (104558269), 104560875.
Deamino-NAD+ => Nicotinate D-ribonucleotide. Deamino-NAD+ + H2O <=> AMP + Nicotinate D-ribonucleotide (R03004, EC 3.6.1.22, 3.6.1.9). Catalysed by ectonucleotide pyrophosphatase/phosphodiesterase family member 1/3: ENPP1 (104562825), ENPP3 (104563872); NAD+ diphosphatase: NUDT12 (104549375), NUDT13 (104552701).
NAD+ => Nicotinamide. NAD+ + H2O <=> Nicotinamide + ADP-ribose (R00102, EC 3.2.2.6). Catalysed by ADP-ribosyl cyclase 1: CD38 (104549352); NAD(+) hydrolase SARM1: SARM1 (104551094).
1-Methylnicotinamide => N1-Methyl-4-pyridone-5-carboxamide. 1-Methylnicotinamide + Oxygen + H2O <=> N1-Methyl-4-pyridone-5-carboxamide + Hydrogen peroxide + H+ (R04085, EC 1.2.3.1). Catalysed by aldehyde oxidase: AOX1 (104551760).
1-Methylnicotinamide => N1-Methyl-2-pyridone-5-carboxamide. 1-Methylnicotinamide + Oxygen + H2O <=> N1-Methyl-2-pyridone-5-carboxamide + Hydrogen peroxide + H+ (R08408, EC 1.2.3.1). Catalysed by aldehyde oxidase: AOX1.
NAD+ => Nicotinamide D-ribonucleotide. NAD+ + H2O <=> AMP + Nicotinamide D-ribonucleotide (R00103, EC 3.6.1.22, 3.6.1.9). Catalysed by ectonucleotide pyrophosphatase/phosphodiesterase family member 1/3: ENPP1, ENPP3; NAD+ diphosphatase: NUDT12, NUDT13.
Nicotinamide D-ribonucleotide <=> NAD+. ATP + Nicotinamide D-ribonucleotide <=> Diphosphate + NAD+ (R00137, EC 2.7.7.1, 2.7.7.18). Catalysed by nicotinamide mononucleotide adenylyltransferase: NMNAT1, NMNAT2, NMNAT3.
NAD+ => NADP+. ATP + NAD+ <=> ADP + NADP+ (R00104, EC 2.7.1.23). Catalysed by NAD+ kinase: NADK (104550112), NADK2 (104550385).
NADP+ => Nicotinamide. NADP+ + Nicotinate <=> Nicotinamide + Nicotinic acid adenine dinucleotide phosphate (R00119, EC 2.4.99.20). Catalysed by ADP-ribosyl cyclase 1: CD38.
NAD+ => Nicotinamide. NAD+ + Histone N6-acetyl-L-lysine + H2O <=> Nicotinamide + Histone-L-lysine + O-Acetyl-ADP-ribose + H+ (R10633, EC 2.3.1.286). Catalysed by NAD-dependent protein deacetylase sirtuin 1: SIRT1 (104551471); NAD-dependent protein deacetylase/lipoamidase sirtuin 4: SIRT4 (104550950); NAD-dependent protein deacetylase sirtuin 5: SIRT5 (104549759); NAD-dependent protein deacetylase sirtuin 6: SIRT6 (104563433); NAD-dependent protein deacetylase sirtuin 7: SIRT7 (104560847).
NAD+ => Nicotinamide. NAD+ + Protein N6-acetyl-L-lysine + H2O <=> Nicotinamide + Protein lysine + O-Acetyl-ADP-ribose + H+ (R10634, EC 2.3.1.286). Catalysed by NAD-dependent protein deacetylase sirtuin 1: SIRT1; NAD-dependent protein deacetylase/lipoamidase sirtuin 4: SIRT4; NAD-dependent protein deacetylase sirtuin 5: SIRT5; NAD-dependent protein deacetylase sirtuin 6: SIRT6; NAD-dependent protein deacetylase sirtuin 7: SIRT7.
NAD+ <=> NADP+. NADPH + NAD+ + H+ <=> NADP+ + NADH + H+ (R13176, EC 7.1.1.1). Catalysed by proton-translocating NAD(P)+ transhydrogenase: NNT (104556358).
Nicotinamide D-ribonucleotide <=> Nicotinamide. Nicotinamide D-ribonucleotide + Diphosphate <=> Nicotinamide + 5-Phospho-alpha-D-ribose 1-diphosphate (R01271, EC 2.4.2.12). Catalysed by nicotinamide phosphoribosyltransferase: NAMPT (104550761).
Nicotinamide D-ribonucleotide => Nicotinamide-beta-riboside. Nicotinamide D-ribonucleotide + H2O <=> Nicotinamide-beta-riboside + Orthophosphate (R02323, EC 3.1.3.5). Catalysed by 5'-nucleotidase: NT5C, NT5C1B, NT5C1A, 104556838, NT5M, 104561322, NT5C2.
Nicotinamide-beta-riboside <=> Nicotinamide. Nicotinamide-beta-riboside + Orthophosphate <=> Nicotinamide + alpha-D-Ribose 1-phosphate (R02294, EC 2.4.2.1). Catalysed by purine-nucleoside phosphorylase: PNP.
Nicotinamide-beta-riboside => Nicotinamide D-ribonucleotide. ATP + Nicotinamide-beta-riboside <=> ADP + Nicotinamide D-ribonucleotide (R02324, EC 2.7.1.22). Catalysed by nicotinamide/nicotinate riboside kinase: NMRK1, NMRK2, 104560875.
